Oxidative phosphorylation in Wenzhouxiangella limi

Class: Energy metabolism. Proteins placed by automatic annotation (unreviewed entries).

Member: cytochrome-c oxidase (EC 7.1.1.9). Genes: ctaD (G3I74_03555, A0A845V3H9)
  4 Fe(II)-[cytochrome c] + O2 + 8 H(+)(in) = 4 Fe(III)-[cytochrome c] + 2 H2O + 4 H(+)(out) [RHEA:11436]
